A KEGG organism pathway
Organism: Aphidius gifuensis (Eukaryotes > Animals > Insects > Hymenoptera)
The steps and any description are KEGG's general ones. This genome's genes are matched to them by orthology.

## Reactions
  Riboflavin => FMN. ATP + Riboflavin <=> ADP + FMN (R00549, EC 2.7.1.26). Catalysed by riboflavin kinase: Rfk (122855489).
  FMN => FAD. ATP + FMN <=> Diphosphate + FAD (R00161, EC 2.7.7.2). Catalysed by FAD synthetase: 122848145, 122854733.
  FMN => Riboflavin. FMN + H2O <=> Riboflavin + Orthophosphate (R00548, EC 3.1.3.2). Catalysed by low molecular weight phosphotyrosine protein phosphatase: 122858507; lysosomal acid phosphatase: 122847403, 122854091, 122861223.
  Riboflavin => Reduced riboflavin. Reduced riboflavin + NADP+ <=> Riboflavin + NADPH + H+ (R05707, EC 1.5.1.30). Catalysed by biliverdin reductase / flavin reductase: 122854794.
  FAD => FADH2. FAD + NADPH + H+ <=> FADH2 + NADP+ (R09520, EC 1.5.1.30). Catalysed by biliverdin reductase / flavin reductase: 122854794.

Name of this pathway: Riboflavin metabolism - Aphidius gifuensis
KEGG pathway agif00740
Class: Metabolism > Metabolism of cofactors and vitamins
